One subsystem of 16bestgem Scytosiphon promiscuus MALE, a genome-scale metabolic model of Scytosiphon promiscuus: 3 reactions and 7 genes.

1. RXN-9222
   all-trans-heptaprenyl diphosphate + 4-Hydroxybenzoate => 4-hydroxy-3-heptaprenylbenzoate + diphosphate  (cytosol)
   Genes: (S_promiscuus_M_contig4_12025_1) or (S_promiscuus_M_contig19_4616_1) or (S_promiscuus_M_contig4_12024_1) or (S_promiscuus_M_contig9_18986_1 and S_promiscuus_M_contig9_18987_1)

2. 2-heptaprenyl-6-methoxy-1,4-benzoquinone methyltransferase
   S-adenosyl-L-methionine + 2-methoxy-6-all trans-heptaprenyl-1,4-benzoquinol => H+ + 6-methoxy-3-methyl-2-all-trans-heptaprenyl-1,4-benzoquinol + S-adenosyl-L-homocysteine  (cytosol)
   Genes: S_promiscuus_M_contig29_8401_1

3. 3-demethylubiquinone-7 3-O-methyltransferase
   S-adenosyl-L-methionine + 3-demethylubiquinol-7 => H+ + ubiquinol-7 + S-adenosyl-L-homocysteine  (cytosol)
   Genes: S_promiscuus_M_contig8_18096_1

Subsystem: ubiquinol-7 biosynthesis (prokaryotic)